Lipoic acid metabolism - Desulfoglaeba alkanexedens
KEGG pathway dax00785
Organism: Desulfoglaeba alkanexedens (Prokaryotes > Bacteria > Thermodesulfobacteriota > Desulfoglaeba)
Projected from a reference pathway through KEGG orthologs, so not all of it need apply to this organism.
Class: Metabolism > Metabolism of cofactors and vitamins

Lipoic acid biosynthesis, plants and bacteria, octanoyl-ACP => dihydrolipoyl-E2/H (module M00881, complete in this genome)
(1) Octanoyl-[acp] => [Lipoyl-carrier protein E2]-N6-octanoyl-L-lysine. Octanoyl-[acp] + Lipoyl-carrier protein E2 <=> [Lipoyl-carrier protein E2]-N6-octanoyl-L-lysine + Acyl-carrier protein (R12427, EC 2.3.1.181). Catalysed by lipoyl(octanoyl) transferase: lipB (FDQ92_11535).
(2) [Lipoyl-carrier protein E2]-N6-octanoyl-L-lysine => Enzyme N6-(dihydrolipoyl)lysine. [Lipoyl-carrier protein E2]-N6-octanoyl-L-lysine + [Fe-S] cluster scaffold protein carrying a [4Fe-4S]2+ cluster + 2 S-Adenosyl-L-methionine + 2 Reduced [2Fe-2S] ferredoxin + 8 H+ <=> Enzyme N6-(dihydrolipoyl)lysine + [Fe-S] cluster scaffold protein + 2 Hydrogen sulfide + 4 Fe2+ + 2 L-Methionine + 2 5'-Deoxyadenosine + 2 Oxidized [2Fe-2S] ferredoxin (R12423, EC 2.8.1.8). Catalysed by lipoyl synthase: lipA (FDQ92_01000).
(3) From the substrate of step 1: Octanoyl-[acp] => [Glycine cleavage system H]-N6-octanoyl-L-lysine. Octanoyl-[acp] + Glycine cleavage system H <=> [Glycine cleavage system H]-N6-octanoyl-L-lysine + Acyl-carrier protein (R12428, EC 2.3.1.181). Catalysed by lipoyl(octanoyl) transferase: lipB.
(4) [Glycine cleavage system H]-N6-octanoyl-L-lysine => Dihydrolipoylprotein. [Glycine cleavage system H]-N6-octanoyl-L-lysine + [Fe-S] cluster scaffold protein carrying a [4Fe-4S]2+ cluster + 2 S-Adenosyl-L-methionine + 2 Reduced [2Fe-2S] ferredoxin + 8 H+ <=> Dihydrolipoylprotein + [Fe-S] cluster scaffold protein + 2 Hydrogen sulfide + 4 Fe2+ + 2 L-Methionine + 2 5'-Deoxyadenosine + 2 Oxidized [2Fe-2S] ferredoxin (R12424, EC 2.8.1.8). Catalysed by lipoyl synthase: lipA.

Further reactions
* Enzyme N6-(dihydrolipoyl)lysine <=> Enzyme N6-(lipoyl)lysine. Enzyme N6-(dihydrolipoyl)lysine + NAD+ <=> Enzyme N6-(lipoyl)lysine + NADH + H+ (R07618, EC 1.8.1.4). Catalysed by dihydrolipoyl dehydrogenase: lpdA (FDQ92_05610).
* Dihydrolipoylprotein <=> Lipoylprotein. Dihydrolipoylprotein + NAD+ <=> Lipoylprotein + NADH + H+ (R03815, EC 1.8.1.4). Catalysed by dihydrolipoyl dehydrogenase: lpdA.
* 2-Oxoglutarate + Thiamin diphosphate => 3-Carboxy-1-hydroxypropyl-ThPP. 2-Oxoglutarate + Thiamin diphosphate <=> 3-Carboxy-1-hydroxypropyl-ThPP + CO2 (R00621, EC 1.2.4.2). Catalysed by 2-oxoglutarate dehydrogenase E1 component: FDQ92_05620.
* 3-Carboxy-1-hydroxypropyl-ThPP + Enzyme N6-(lipoyl)lysine <=> [Dihydrolipoyllysine-residue succinyltransferase] S-succinyldihydrolipoyllysine + Thiamin diphosphate (R03316, EC 1.2.4.2). Catalysed by 2-oxoglutarate dehydrogenase E1 component: FDQ92_05620.
* [Dihydrolipoyllysine-residue succinyltransferase] S-glutaryldihydrolipoyllysine => Enzyme N6-(dihydrolipoyl)lysine + Glutaryl-CoA. Glutaryl-CoA + Enzyme N6-(dihydrolipoyl)lysine <=> CoA + [Dihydrolipoyllysine-residue succinyltransferase] S-glutaryldihydrolipoyllysine (R02571, EC 2.3.1.61). Catalysed by 2-oxoglutarate dehydrogenase E2 component (dihydrolipoamide succinyltransferase): odhB (FDQ92_05615).
* [Dihydrolipoyllysine-residue succinyltransferase] S-succinyldihydrolipoyllysine => Succinyl-CoA + Enzyme N6-(dihydrolipoyl)lysine. Succinyl-CoA + Enzyme N6-(dihydrolipoyl)lysine <=> CoA + [Dihydrolipoyllysine-residue succinyltransferase] S-succinyldihydrolipoyllysine (R02570, EC 2.3.1.61). Catalysed by 2-oxoglutarate dehydrogenase E2 component (dihydrolipoamide succinyltransferase): odhB.

Modules complete in this genome
* Pyruvate oxidation, pyruvate => acetyl-CoA (M00307)
* Lipoic acid biosynthesis, plants and bacteria, octanoyl-ACP => dihydrolipoyl-E2/H (M00881)
